# Protein biosynthesis > organelle machinery > plastidial ribosome > plastidial ribosome-associated proteins > ribosome biogenesis factor (CGL20)

Organism: Lactuca sativa
Source: MapMan bin assignment (PLAZA 5.0)

Genes assigned to this bin (2):
- Lsat_1_v5_gn_7_40661
- Lsat_1_v5_gn_8_95440

Identifier: 17.7.2.3.5
Parent bin: Protein biosynthesis > organelle machinery > plastidial ribosome > plastidial ribosome-associated proteins
